# Protein homeostasis > protein quality control > ER Quality Control (ERQC) machinery > calnexin/calreticulin chaperone system > alpha-1,2 mannosidase (MNS)

Organism: Ceratophyllum demersum
Source: MapMan bin assignment (PLAZA 5.0)

Genes assigned to this bin (1):
- CDE11G0191

Identifier: 19.1.1.1.3
Parent bin: Protein homeostasis > protein quality control > ER Quality Control (ERQC) machinery > calnexin/calreticulin chaperone system
